One subsystem of EMBL GEMs Sulfurihydrogenibium azorense Az Fu1, a genome-scale metabolic model of Sulfurihydrogenibium azorense Az Fu1: 24 reactions and 9 genes.
The model file names no subsystems; reactions are grouped by the subsystem or pathway that their identifiers have in BiGG, VMH, KEGG or MetaCyc, so a group may be only a fragment of its pathway.

- Acetaldehyde [extracellular space] <-> Acetaldehyde [cytosol]. Acetaldehyde reversible transport, spontaneous (no gene).
- D Arabinose [extracellular space] <-> D Arabinose [cytosol]. D arabinose reversible transport, no gene assigned.
- L-Arginine [extracellular space] + H+ [extracellular space] -> L-Arginine [cytosol] + H+ [cytosol]. L arganine reversible transport via proton symport, encoded by WP_041675872.1.
- L-Arginine [extracellular space] <-> L-Arginine [cytosol]. ARGtiDF, encoded by WP_041675872.1.
- Butyrate (n-C4:0) [extracellular space] + H+ [extracellular space] <-> Butyrate (n-C4:0) [cytosol] + H+ [cytosol]. Butyrate transport via proton symport, reversible, no gene assigned.
- Benzoate [extracellular space] <-> Benzoate [cytosol]. Benzoate transport (diffusion), spontaneous (no gene).
- CO2 [extracellular space] <-> CO2 [cytosol]. CO2 transporter via diffusion, spontaneous (no gene).
- Ethanol [extracellular space] <-> Ethanol [cytosol]. Ethanol reversible transport, no gene assigned.
- Reduced glutathione [extracellular space] -> Reduced glutathione [cytosol]. Glutathione transport, no gene assigned.
- H2O [extracellular space] <-> H2O [cytosol]. H2O transport via diffusion, spontaneous (no gene).
- Hydrogen sulfide [extracellular space] <-> Hydrogen sulfide [cytosol]. H2St, spontaneous (no gene).
- H+ [extracellular space] + Potassium [extracellular space] -> H+ [cytosol] + Potassium [cytosol]. Potassium reversible transport  via proton symport, encoded by WP_012674341.1 or WP_012674791.1 or WP_012674878.1.
- L-Lysine [extracellular space] <-> L-Lysine [cytosol]. LYStiDF, encoded by WP_041675872.1.
- Methanol [extracellular space] <-> Methanol [cytosol]. Methanol diffusion, no gene assigned.
- Sodium [cytosol] + H+ [extracellular space] -> H+ [cytosol] + Sodium [extracellular space]. Sodium proton antiporter  HNA is 11, encoded by WP_012673644.1.
- Ammonium [extracellular space] <-> Ammonium [cytosol]. Ammonia reversible transport, encoded by WP_012674391.1 (can also be spontaneous).
- Nitric oxide [extracellular space] <-> Nitric oxide [cytosol]. NO transport (diffusion), no gene assigned.
- O2 [extracellular space] <-> O2 [cytosol]. O2 transport  diffusion, spontaneous (no gene).
- Ornithine [extracellular space] <-> Ornithine [cytosol]. Ornithine transport via diffusion, encoded by WP_041675872.1.
- H+ [extracellular space] + Phosphate [extracellular space] <-> H+ [cytosol] + Phosphate [cytosol]. Phosphate reversible transport via symport, encoded by WP_041675775.1.
- H+ [extracellular space] + L-Proline [extracellular space] <-> H+ [cytosol] + L-Proline [cytosol]. L proline reversible transport via proton symport, encoded by WP_012673787.1.
- Sodium [extracellular space] + L-Proline [extracellular space] -> Sodium [cytosol] + L-Proline [cytosol]. Na+/Proline-L symporter, encoded by WP_012674312.1.
- Spermidine [cytosol] + H+ [extracellular space] -> H+ [cytosol] + Spermidine [extracellular space]. Spermidine transport out via proton antiport, no gene assigned.
- H+ [extracellular space] + Xanthosine [extracellular space] <-> H+ [cytosol] + Xanthosine [cytosol]. Xanthosine transport in via proton symport, no gene assigned.

Genes: WP_041675872.1, WP_012674341.1, WP_012674791.1, WP_012674878.1, WP_012673644.1, WP_012674391.1, WP_041675775.1, WP_012673787.1, WP_012674312.1

Subsystem: Transport, extracellular